# Other types of O-glycan biosynthesis - Augochlora pura
KEGG pathway apur00514
Organism: Augochlora pura (Eukaryotes > Animals > Insects > Hymenoptera)
Projected from a reference pathway through KEGG orthologs, so not all of it need apply to this organism.
Only part of this genome's gene assignments is listed here.
Class: Metabolism > Glycan biosynthesis and metabolism

Reactions
* UDP-D-galactose + Tn antigen <=> UDP + Thomsen-Friedenreich antigen (R05908, EC 2.4.1.122). Catalysed by glycoprotein-N-acetylgalactosamine 3-beta-galactosyltransferase: C1galta (144471110).
* GDP-L-fucose + [Protein]-L-serine <=> GDP + G13052 (R09295, EC 2.4.1.221). Catalysed by peptide-O-fucosyltransferase: O-fut1 (144474355).
* UDP-N-acetyl-D-glucosamine + G13052 <=> UDP + G13053 (R09296, EC 2.4.1.222). Catalysed by fringe: Fng (144475152).
* UDP-N-acetyl-D-glucosamine + [Protein]-L-serine <=> UDP + G12573 (R09304, EC 2.4.1.255). Catalysed by EGF domain-specific O-GlcNAc transferase: Eogt (144467647).
